# Protein homeostasis > protein quality control > ER Quality Control (ERQC) machinery > BiP chaperone system > co-chaperone (ERdj3a)

Organism: Eragrostis curvula
Source: MapMan bin assignment (PLAZA 5.0)

Genes assigned to this bin (1):
- EJB05_07000

Identifier: 19.1.1.2.2
Parent bin: Protein homeostasis > protein quality control > ER Quality Control (ERQC) machinery > BiP chaperone system
